L-valine biosynthesis in Bifidobacterium scardovii

Class: Amino-acid biosynthesis. Proteins placed by automatic annotation (unreviewed entries).

Sub-pathway: L-valine from pyruvate
Step 1 of 4: acetolactate synthase (EC 2.2.1.6). Genes: BSCA_0316 (A0A087D381), BSCA_0317 (A0A087D382)
  2 pyruvate + H(+) = (2S)-2-acetolactate + CO2 [RHEA:25249]
Step 2 of 4: ketol-acid reductoisomerase (NADP(+)) (EC 1.1.1.86); ketol-acid reductoisomerase [NAD(P)(+)] (EC 1.1.1.383). Genes: ilvC (BSCA_0133, A0A087DDP3), ilvC (BSCA_0135, A0A087DDP5)
  (2R)-2,3-dihydroxy-3-methylbutanoate + NADP(+) = (2S)-2-acetolactate + NADPH + H(+) [RHEA:22068]
  (2R,3R)-2,3-dihydroxy-3-methylpentanoate + NADP(+) = (S)-2-ethyl-2-hydroxy-3-oxobutanoate + NADPH + H(+) [RHEA:13493]
Step 3 of 4: dihydroxy-acid dehydratase (EC 4.2.1.9). Genes: ilvD (BSCA_2034, A0A087D745)
  (2R,3R)-2,3-dihydroxy-3-methylpentanoate = (S)-3-methyl-2-oxopentanoate + H2O [RHEA:27694]
  (2R)-2,3-dihydroxy-3-methylbutanoate = 3-methyl-2-oxobutanoate + H2O [RHEA:24809]
Step 4 of 4: branched-chain-amino-acid transaminase (EC 2.6.1.42). Genes: BSCA_1425 (A0A087DFU8)
  L-leucine + 2-oxoglutarate = 4-methyl-2-oxopentanoate + L-glutamate [RHEA:18321]
  L-valine + 2-oxoglutarate = 3-methyl-2-oxobutanoate + L-glutamate [RHEA:24813]
  L-isoleucine + 2-oxoglutarate = (S)-3-methyl-2-oxopentanoate + L-glutamate [RHEA:24801]
